Fatty acid biosynthesis in Mus musculus

Class: Lipid metabolism. Proteins placed by automatic annotation (unreviewed entries).

Member: 3-hydroxyacyl-[acyl-carrier-protein] dehydratase (EC 4.2.1.59); 3-oxoacyl-[acyl-carrier-protein] reductase (EC 1.1.1.100); beta-ketoacyl-[acyl-carrier-protein] synthase I (EC 2.3.1.41); [acyl-carrier-protein] S-malonyltransferase (EC 2.3.1.39); enoyl-[acyl-carrier-protein] reductase (NADPH, Re-specific) (EC 1.3.1.39); enoyl-[acyl-carrier-protein] reductase (EC 1.3.1.104); [acyl-carrier-protein] S-acetyltransferase (EC 2.3.1.38); oleoyl-[acyl-carrier-protein] hydrolase (EC 3.1.2.14). Genes: Fasn (A0A0U1RNJ1)
  a (3R)-hydroxyacyl-[ACP] = a (2E)-enoyl-[ACP] + H2O [RHEA:13097]
  (3R)-hydroxydecanoyl-[ACP] = (2E)-decenoyl-[ACP] + H2O [RHEA:41860]
  a (3R)-hydroxyacyl-[ACP] + NADP(+) = a 3-oxoacyl-[ACP] + NADPH + H(+) [RHEA:17397]
  a fatty acyl-[ACP] + malonyl-[ACP] + H(+) = a 3-oxoacyl-[ACP] + holo-[ACP] + CO2 [RHEA:22836]
  holo-[ACP] + malonyl-CoA = malonyl-[ACP] + CoA [RHEA:41792]
  octanoyl-[ACP] + malonyl-[ACP] + H(+) = 3-oxodecanoyl-[ACP] + holo-[ACP] + CO2 [RHEA:41852]
  dodecanoyl-[ACP] + malonyl-[ACP] + H(+) = 3-oxotetradecanoyl-[ACP] + holo-[ACP] + CO2 [RHEA:41884]
  decanoyl-[ACP] + malonyl-[ACP] + H(+) = 3-oxododecanoyl-[ACP] + holo-[ACP] + CO2 [RHEA:41868]
  tetradecanoyl-[ACP] + malonyl-[ACP] + H(+) = 3-oxohexadecanoyl-[ACP] + holo-[ACP] + CO2 [RHEA:41900]
  hexanoyl-[ACP] + malonyl-[ACP] + H(+) = 3-oxooctanoyl-[ACP] + holo-[ACP] + CO2 [RHEA:41836]
  butanoyl-[ACP] + malonyl-[ACP] + H(+) = 3-oxohexanoyl-[ACP] + holo-[ACP] + CO2 [RHEA:41820]
  a 2,3-saturated acyl-[ACP] + NADP(+) = a (2E)-enoyl-[ACP] + NADPH + H(+) [RHEA:22564]
  (3R)-hydroxyhexadecanoyl-[ACP] = (2E)-hexadecenoyl-[ACP] + H2O [RHEA:41908]
  (2E)-butenoyl-[ACP] + NADPH + H(+) = butanoyl-[ACP] + NADP(+) [RHEA:41812]
  (3R)-hydroxyoctanoyl-[ACP] = (2E)-octenoyl-[ACP] + H2O [RHEA:41844]
  3-oxohexadecanoyl-[ACP] + NADPH + H(+) = (3R)-hydroxyhexadecanoyl-[ACP] + NADP(+) [RHEA:41904]
  (3R)-hydroxydodecanoyl-[ACP] = (2E)-dodecenoyl-[ACP] + H2O [RHEA:41876]
  (3R)-hydroxybutanoyl-[ACP] = (2E)-butenoyl-[ACP] + H2O [RHEA:41808]
  3-oxobutanoyl-[ACP] + NADPH + H(+) = (3R)-hydroxybutanoyl-[ACP] + NADP(+) [RHEA:41804]
  3-oxooctanoyl-[ACP] + NADPH + H(+) = (3R)-hydroxyoctanoyl-[ACP] + NADP(+) [RHEA:41840]
  3-oxohexanoyl-[ACP] + NADPH + H(+) = (3R)-hydroxyhexanoyl-[ACP] + NADP(+) [RHEA:41824]
  hexadecanoyl-[ACP] + malonyl-[ACP] + H(+) = 3-oxooctadecanoyl-[ACP] + holo-[ACP] + CO2 [RHEA:41916]
  (3R)-hydroxyhexanoyl-[ACP] = (2E)-hexenoyl-[ACP] + H2O [RHEA:41828]
  3-oxodecanoyl-[ACP] + NADPH + H(+) = (3R)-hydroxydecanoyl-[ACP] + NADP(+) [RHEA:41856]
  (3R)-hydroxytetradecanoyl-[ACP] = (2E)-tetradecenoyl-[ACP] + H2O [RHEA:41892]
  (2E)-decenoyl-[ACP] + NADPH + H(+) = decanoyl-[ACP] + NADP(+) [RHEA:41864]
  (2E)-dodecenoyl-[ACP] + NADPH + H(+) = dodecanoyl-[ACP] + NADP(+) [RHEA:41880]
  (2E)-tetradecenoyl-[ACP] + NADPH + H(+) = tetradecanoyl-[ACP] + NADP(+) [RHEA:41896]
  acetyl-[ACP] + malonyl-[ACP] + H(+) = 3-oxobutanoyl-[ACP] + holo-[ACP] + CO2 [RHEA:41800]
  3-oxotetradecanoyl-[ACP] + NADPH + H(+) = (3R)-hydroxytetradecanoyl-[ACP] + NADP(+) [RHEA:41888]
  (2E)-octadecenoyl-[ACP] + NADPH + H(+) = octadecanoyl-[ACP] + NADP(+) [RHEA:41928]
  3-oxododecanoyl-[ACP] + NADPH + H(+) = (3R)-hydroxydodecanoyl-[ACP] + NADP(+) [RHEA:41872]
  holo-[ACP] + acetyl-CoA = acetyl-[ACP] + CoA [RHEA:41788]
  hexadecanoyl-[ACP] + H2O = hexadecanoate + holo-[ACP] + H(+) [RHEA:41932]
  (2E)-hexenoyl-[ACP] + NADPH + H(+) = hexanoyl-[ACP] + NADP(+) [RHEA:41832]
  (2E)-hexadecenoyl-[ACP] + NADPH + H(+) = hexadecanoyl-[ACP] + NADP(+) [RHEA:41912]
  (2E)-octenoyl-[ACP] + NADPH + H(+) = octanoyl-[ACP] + NADP(+) [RHEA:41848]
  (3R)-hydroxyoctadecanoyl-[ACP] = (2E)-octadecenoyl-[ACP] + H2O [RHEA:41924]
  tetradecanoyl-[ACP] + H2O = tetradecanoate + holo-[ACP] + H(+) [RHEA:30123]
  3-oxooctadecanoyl-[ACP] + NADPH + H(+) = (3R)-hydroxyoctadecanoyl-[ACP] + NADP(+) [RHEA:41920]
Member: 3-hydroxyacyl-[acyl-carrier-protein] dehydratase (EC 4.2.1.59); 3-oxoacyl-[acyl-carrier-protein] reductase (EC 1.1.1.100); beta-ketoacyl-[acyl-carrier-protein] synthase I (EC 2.3.1.41); [acyl-carrier-protein] S-malonyltransferase (EC 2.3.1.39); enoyl-[acyl-carrier-protein] reductase (NADPH, Re-specific) (EC 1.3.1.39); enoyl-[acyl-carrier-protein] reductase (EC 1.3.1.104); [acyl-carrier-protein] S-acetyltransferase (EC 2.3.1.38); oleoyl-[acyl-carrier-protein] hydrolase (EC 3.1.2.14). Genes: Fasn (Q3TB22)
  a (3R)-hydroxyacyl-[ACP] = a (2E)-enoyl-[ACP] + H2O [RHEA:13097]
  (3R)-hydroxydecanoyl-[ACP] = (2E)-decenoyl-[ACP] + H2O [RHEA:41860]
  a (3R)-hydroxyacyl-[ACP] + NADP(+) = a 3-oxoacyl-[ACP] + NADPH + H(+) [RHEA:17397]
  a fatty acyl-[ACP] + malonyl-[ACP] + H(+) = a 3-oxoacyl-[ACP] + holo-[ACP] + CO2 [RHEA:22836]
  holo-[ACP] + malonyl-CoA = malonyl-[ACP] + CoA [RHEA:41792]
  dodecanoyl-[ACP] + malonyl-[ACP] + H(+) = 3-oxotetradecanoyl-[ACP] + holo-[ACP] + CO2 [RHEA:41884]
  octanoyl-[ACP] + malonyl-[ACP] + H(+) = 3-oxodecanoyl-[ACP] + holo-[ACP] + CO2 [RHEA:41852]
  hexanoyl-[ACP] + malonyl-[ACP] + H(+) = 3-oxooctanoyl-[ACP] + holo-[ACP] + CO2 [RHEA:41836]
  decanoyl-[ACP] + malonyl-[ACP] + H(+) = 3-oxododecanoyl-[ACP] + holo-[ACP] + CO2 [RHEA:41868]
  tetradecanoyl-[ACP] + malonyl-[ACP] + H(+) = 3-oxohexadecanoyl-[ACP] + holo-[ACP] + CO2 [RHEA:41900]
  butanoyl-[ACP] + malonyl-[ACP] + H(+) = 3-oxohexanoyl-[ACP] + holo-[ACP] + CO2 [RHEA:41820]
  a 2,3-saturated acyl-[ACP] + NADP(+) = a (2E)-enoyl-[ACP] + NADPH + H(+) [RHEA:22564]
  (3R)-hydroxyhexadecanoyl-[ACP] = (2E)-hexadecenoyl-[ACP] + H2O [RHEA:41908]
  (2E)-butenoyl-[ACP] + NADPH + H(+) = butanoyl-[ACP] + NADP(+) [RHEA:41812]
  (3R)-hydroxydodecanoyl-[ACP] = (2E)-dodecenoyl-[ACP] + H2O [RHEA:41876]
  (3R)-hydroxytetradecanoyl-[ACP] = (2E)-tetradecenoyl-[ACP] + H2O [RHEA:41892]
  3-oxohexadecanoyl-[ACP] + NADPH + H(+) = (3R)-hydroxyhexadecanoyl-[ACP] + NADP(+) [RHEA:41904]
  (3R)-hydroxyoctanoyl-[ACP] = (2E)-octenoyl-[ACP] + H2O [RHEA:41844]
  3-oxobutanoyl-[ACP] + NADPH + H(+) = (3R)-hydroxybutanoyl-[ACP] + NADP(+) [RHEA:41804]
  3-oxooctanoyl-[ACP] + NADPH + H(+) = (3R)-hydroxyoctanoyl-[ACP] + NADP(+) [RHEA:41840]
  3-oxohexanoyl-[ACP] + NADPH + H(+) = (3R)-hydroxyhexanoyl-[ACP] + NADP(+) [RHEA:41824]
  hexadecanoyl-[ACP] + malonyl-[ACP] + H(+) = 3-oxooctadecanoyl-[ACP] + holo-[ACP] + CO2 [RHEA:41916]
  (3R)-hydroxybutanoyl-[ACP] = (2E)-butenoyl-[ACP] + H2O [RHEA:41808]
  (3R)-hydroxyhexanoyl-[ACP] = (2E)-hexenoyl-[ACP] + H2O [RHEA:41828]
  3-oxodecanoyl-[ACP] + NADPH + H(+) = (3R)-hydroxydecanoyl-[ACP] + NADP(+) [RHEA:41856]
  acetyl-[ACP] + malonyl-[ACP] + H(+) = 3-oxobutanoyl-[ACP] + holo-[ACP] + CO2 [RHEA:41800]
  3-oxotetradecanoyl-[ACP] + NADPH + H(+) = (3R)-hydroxytetradecanoyl-[ACP] + NADP(+) [RHEA:41888]
  holo-[ACP] + acetyl-CoA = acetyl-[ACP] + CoA [RHEA:41788]
  (2E)-tetradecenoyl-[ACP] + NADPH + H(+) = tetradecanoyl-[ACP] + NADP(+) [RHEA:41896]
  3-oxododecanoyl-[ACP] + NADPH + H(+) = (3R)-hydroxydodecanoyl-[ACP] + NADP(+) [RHEA:41872]
  (2E)-decenoyl-[ACP] + NADPH + H(+) = decanoyl-[ACP] + NADP(+) [RHEA:41864]
  (2E)-dodecenoyl-[ACP] + NADPH + H(+) = dodecanoyl-[ACP] + NADP(+) [RHEA:41880]
  (2E)-octadecenoyl-[ACP] + NADPH + H(+) = octadecanoyl-[ACP] + NADP(+) [RHEA:41928]
  (2E)-octenoyl-[ACP] + NADPH + H(+) = octanoyl-[ACP] + NADP(+) [RHEA:41848]
  (3R)-hydroxyoctadecanoyl-[ACP] = (2E)-octadecenoyl-[ACP] + H2O [RHEA:41924]
  (2E)-hexenoyl-[ACP] + NADPH + H(+) = hexanoyl-[ACP] + NADP(+) [RHEA:41832]
  (2E)-hexadecenoyl-[ACP] + NADPH + H(+) = hexadecanoyl-[ACP] + NADP(+) [RHEA:41912]
  hexadecanoyl-[ACP] + H2O = hexadecanoate + holo-[ACP] + H(+) [RHEA:41932]
  3-oxooctadecanoyl-[ACP] + NADPH + H(+) = (3R)-hydroxyoctadecanoyl-[ACP] + NADP(+) [RHEA:41920]
  tetradecanoyl-[ACP] + H2O = tetradecanoate + holo-[ACP] + H(+) [RHEA:30123]
Member: 3-hydroxyacyl-[acyl-carrier-protein] dehydratase (EC 4.2.1.59); 3-oxoacyl-[acyl-carrier-protein] reductase (EC 1.1.1.100); beta-ketoacyl-[acyl-carrier-protein] synthase I (EC 2.3.1.41); [acyl-carrier-protein] S-malonyltransferase (EC 2.3.1.39); enoyl-[acyl-carrier-protein] reductase (NADPH, Re-specific) (EC 1.3.1.39); enoyl-[acyl-carrier-protein] reductase (EC 1.3.1.104); [acyl-carrier-protein] S-acetyltransferase (EC 2.3.1.38); oleoyl-[acyl-carrier-protein] hydrolase (EC 3.1.2.14). Genes: Fasn (Q3UHT6)
  a (3R)-hydroxyacyl-[ACP] = a (2E)-enoyl-[ACP] + H2O [RHEA:13097]
  (3R)-hydroxydecanoyl-[ACP] = (2E)-decenoyl-[ACP] + H2O [RHEA:41860]
  a (3R)-hydroxyacyl-[ACP] + NADP(+) = a 3-oxoacyl-[ACP] + NADPH + H(+) [RHEA:17397]
  a fatty acyl-[ACP] + malonyl-[ACP] + H(+) = a 3-oxoacyl-[ACP] + holo-[ACP] + CO2 [RHEA:22836]
  holo-[ACP] + malonyl-CoA = malonyl-[ACP] + CoA [RHEA:41792]
  tetradecanoyl-[ACP] + malonyl-[ACP] + H(+) = 3-oxohexadecanoyl-[ACP] + holo-[ACP] + CO2 [RHEA:41900]
  hexanoyl-[ACP] + malonyl-[ACP] + H(+) = 3-oxooctanoyl-[ACP] + holo-[ACP] + CO2 [RHEA:41836]
  dodecanoyl-[ACP] + malonyl-[ACP] + H(+) = 3-oxotetradecanoyl-[ACP] + holo-[ACP] + CO2 [RHEA:41884]
  decanoyl-[ACP] + malonyl-[ACP] + H(+) = 3-oxododecanoyl-[ACP] + holo-[ACP] + CO2 [RHEA:41868]
  octanoyl-[ACP] + malonyl-[ACP] + H(+) = 3-oxodecanoyl-[ACP] + holo-[ACP] + CO2 [RHEA:41852]
  butanoyl-[ACP] + malonyl-[ACP] + H(+) = 3-oxohexanoyl-[ACP] + holo-[ACP] + CO2 [RHEA:41820]
  a 2,3-saturated acyl-[ACP] + NADP(+) = a (2E)-enoyl-[ACP] + NADPH + H(+) [RHEA:22564]
  (3R)-hydroxyhexadecanoyl-[ACP] = (2E)-hexadecenoyl-[ACP] + H2O [RHEA:41908]
  (3R)-hydroxyhexanoyl-[ACP] = (2E)-hexenoyl-[ACP] + H2O [RHEA:41828]
  3-oxodecanoyl-[ACP] + NADPH + H(+) = (3R)-hydroxydecanoyl-[ACP] + NADP(+) [RHEA:41856]
  (3R)-hydroxytetradecanoyl-[ACP] = (2E)-tetradecenoyl-[ACP] + H2O [RHEA:41892]
  3-oxooctanoyl-[ACP] + NADPH + H(+) = (3R)-hydroxyoctanoyl-[ACP] + NADP(+) [RHEA:41840]
  3-oxohexanoyl-[ACP] + NADPH + H(+) = (3R)-hydroxyhexanoyl-[ACP] + NADP(+) [RHEA:41824]
  hexadecanoyl-[ACP] + malonyl-[ACP] + H(+) = 3-oxooctadecanoyl-[ACP] + holo-[ACP] + CO2 [RHEA:41916]
  (3R)-hydroxybutanoyl-[ACP] = (2E)-butenoyl-[ACP] + H2O [RHEA:41808]
  3-oxobutanoyl-[ACP] + NADPH + H(+) = (3R)-hydroxybutanoyl-[ACP] + NADP(+) [RHEA:41804]
  (2E)-butenoyl-[ACP] + NADPH + H(+) = butanoyl-[ACP] + NADP(+) [RHEA:41812]
  3-oxohexadecanoyl-[ACP] + NADPH + H(+) = (3R)-hydroxyhexadecanoyl-[ACP] + NADP(+) [RHEA:41904]
  (3R)-hydroxyoctanoyl-[ACP] = (2E)-octenoyl-[ACP] + H2O [RHEA:41844]
  (3R)-hydroxydodecanoyl-[ACP] = (2E)-dodecenoyl-[ACP] + H2O [RHEA:41876]
  3-oxooctadecanoyl-[ACP] + NADPH + H(+) = (3R)-hydroxyoctadecanoyl-[ACP] + NADP(+) [RHEA:41920]
  holo-[ACP] + acetyl-CoA = acetyl-[ACP] + CoA [RHEA:41788]
  (2E)-hexenoyl-[ACP] + NADPH + H(+) = hexanoyl-[ACP] + NADP(+) [RHEA:41832]
  (2E)-hexadecenoyl-[ACP] + NADPH + H(+) = hexadecanoyl-[ACP] + NADP(+) [RHEA:41912]
  (2E)-tetradecenoyl-[ACP] + NADPH + H(+) = tetradecanoyl-[ACP] + NADP(+) [RHEA:41896]
  (2E)-octadecenoyl-[ACP] + NADPH + H(+) = octadecanoyl-[ACP] + NADP(+) [RHEA:41928]
  tetradecanoyl-[ACP] + H2O = tetradecanoate + holo-[ACP] + H(+) [RHEA:30123]
  (2E)-octenoyl-[ACP] + NADPH + H(+) = octanoyl-[ACP] + NADP(+) [RHEA:41848]
  (3R)-hydroxyoctadecanoyl-[ACP] = (2E)-octadecenoyl-[ACP] + H2O [RHEA:41924]
  (2E)-decenoyl-[ACP] + NADPH + H(+) = decanoyl-[ACP] + NADP(+) [RHEA:41864]
  (2E)-dodecenoyl-[ACP] + NADPH + H(+) = dodecanoyl-[ACP] + NADP(+) [RHEA:41880]
  3-oxododecanoyl-[ACP] + NADPH + H(+) = (3R)-hydroxydodecanoyl-[ACP] + NADP(+) [RHEA:41872]
  hexadecanoyl-[ACP] + H2O = hexadecanoate + holo-[ACP] + H(+) [RHEA:41932]
  acetyl-[ACP] + malonyl-[ACP] + H(+) = 3-oxobutanoyl-[ACP] + holo-[ACP] + CO2 [RHEA:41800]
  3-oxotetradecanoyl-[ACP] + NADPH + H(+) = (3R)-hydroxytetradecanoyl-[ACP] + NADP(+) [RHEA:41888]
Member: beta-ketoacyl-[acyl-carrier-protein] synthase I (EC 2.3.1.41). Genes: Oxsm (Q148P2)
  a fatty acyl-[ACP] + malonyl-[ACP] + H(+) = a 3-oxoacyl-[ACP] + holo-[ACP] + CO2 [RHEA:22836]
  decanoyl-[ACP] + malonyl-[ACP] + H(+) = 3-oxododecanoyl-[ACP] + holo-[ACP] + CO2 [RHEA:41868]
  hexanoyl-[ACP] + malonyl-[ACP] + H(+) = 3-oxooctanoyl-[ACP] + holo-[ACP] + CO2 [RHEA:41836]
  dodecanoyl-[ACP] + malonyl-[ACP] + H(+) = 3-oxotetradecanoyl-[ACP] + holo-[ACP] + CO2 [RHEA:41884]
  octanoyl-[ACP] + malonyl-[ACP] + H(+) = 3-oxodecanoyl-[ACP] + holo-[ACP] + CO2 [RHEA:41852]
  tetradecanoyl-[ACP] + malonyl-[ACP] + H(+) = 3-oxohexadecanoyl-[ACP] + holo-[ACP] + CO2 [RHEA:41900]
  butanoyl-[ACP] + malonyl-[ACP] + H(+) = 3-oxohexanoyl-[ACP] + holo-[ACP] + CO2 [RHEA:41820]
Member: very-long-chain 3-oxoacyl-CoA synthase (EC 2.3.1.199). Genes: Elovl1 (Q548M4)
  a very-long-chain acyl-CoA + malonyl-CoA + H(+) = a very-long-chain 3-oxoacyl-CoA + CO2 + CoA [RHEA:32727]
Member: very-long-chain (3R)-3-hydroxyacyl-CoA dehydratase (EC 4.2.1.134). Genes: Hacd1 (A2AQ81), Hacd4 (F7CPS1)
  a very-long-chain (3R)-3-hydroxyacyl-CoA = a very-long-chain (2E)-enoyl-CoA + H2O [RHEA:45812]
  (3R)-hydroxyhexadecanoyl-CoA = (2E)-hexadecenoyl-CoA + H2O [RHEA:39159]
Other members. Genes: Hacd1 (F7DBS1)
